Sucrose metabolism in Lactobacillus kalixensis DSM 16043

Class: Glycan biosynthesis. Proteins placed by automatic annotation (unreviewed entries).

Other members. Genes: FC46_GL001198 (A0A0R1U722), FC46_GL001069 (A0A0R1UJY4)
